L-lysine biosynthesis via DAP pathway in Methylobacterium phyllostachyos

Class: Amino-acid biosynthesis. Proteins placed by automatic annotation (unreviewed entries).

Sub-pathway: (S)-tetrahydrodipicolinate from L-aspartate
Step 1 of 4: aspartate kinase (EC 2.7.2.4). Genes: SAMN05216360_103273 (A0A1G9VSE6)
  L-aspartate + ATP = 4-phospho-L-aspartate + ADP [RHEA:23776]
Step 2 of 4: aspartate-semialdehyde dehydrogenase (EC 1.2.1.11). Genes: asd (SAMN05216360_103258, A0A1G9VPW6)
  L-aspartate 4-semialdehyde + phosphate + NADP(+) = 4-phospho-L-aspartate + NADPH + H(+) [RHEA:24284]
Step 3 of 4: 4-hydroxy-tetrahydrodipicolinate synthase (EC 4.3.3.7). Genes: dapA (SAMN05216360_12436, A0A1H0K034)
  L-aspartate 4-semialdehyde + pyruvate = (2S,4S)-4-hydroxy-2,3,4,5-tetrahydrodipicolinate + H2O + H(+) [RHEA:34171]
Step 4 of 4: 4-hydroxy-tetrahydrodipicolinate reductase (EC 1.17.1.8). Genes: dapB (SAMN05216360_103251, A0A1G9VP85)
  (S)-2,3,4,5-tetrahydrodipicolinate + NAD(+) + H2O = (2S,4S)-4-hydroxy-2,3,4,5-tetrahydrodipicolinate + NADH + H(+) [RHEA:35323]
  (S)-2,3,4,5-tetrahydrodipicolinate + NADP(+) + H2O = (2S,4S)-4-hydroxy-2,3,4,5-tetrahydrodipicolinate + NADPH + H(+) [RHEA:35331]

Sub-pathway: LL-2,6-diaminopimelate from (S)-tetrahydrodipicolinate (succinylase route)
Step 1 of 3: 2,3,4,5-tetrahydropyridine-2,6-dicarboxylate N-succinyltransferase (EC 2.3.1.117). Genes: dapD (SAMN05216360_107265, A0A1H0ANH7)
  (S)-2,3,4,5-tetrahydrodipicolinate + succinyl-CoA + H2O = (S)-2-succinylamino-6-oxoheptanedioate + CoA [RHEA:17325]
Step 3 of 3: succinyl-diaminopimelate desuccinylase (EC 3.5.1.18). Genes: dapE (SAMN05216360_104101, A0A1G9WRQ1), SAMN05216360_107229 (A0A1H0AKE5)
  N-succinyl-(2S,6S)-2,6-diaminopimelate + H2O = (2S,6S)-2,6-diaminopimelate + succinate [RHEA:22608]

Sub-pathway: DL-2,6-diaminopimelate from LL-2,6-diaminopimelate
Step 1 of 1: diaminopimelate epimerase (EC 5.1.1.7). Genes: dapF (SAMN05216360_101362, A0A1G9RSK4)
  (2S,6S)-2,6-diaminopimelate = meso-2,6-diaminopimelate [RHEA:15393]

Sub-pathway: L-lysine from DL-2,6-diaminopimelate
Step 1 of 1: diaminopimelate decarboxylase (EC 4.1.1.20). Genes: lysA (SAMN05216360_10762, A0A1H0A4A0)
  meso-2,6-diaminopimelate + H(+) = L-lysine + CO2 [RHEA:15101]
